Organism: Helianthus annuus
Source: MapMan bin assignment (PLAZA 5.0)

Genes assigned to this bin (2):
- HanXRQChr10g0282891
- HanXRQChr15g0488711

MapMan bin: Protein homeostasis > ubiquitin-proteasome system > ubiquitin-fold protein conjugation > Cullin-based ubiquitylation complexes > SKP1-CUL1-FBX (SCF) E3 ubiquitin ligase complexes > F-BOX substrate adaptor activities > substrate adaptor (EDL)
Identifier: 19.2.2.8.1.4.2
Parent bin: Protein homeostasis > ubiquitin-proteasome system > ubiquitin-fold protein conjugation > Cullin-based ubiquitylation complexes > SKP1-CUL1-FBX (SCF) E3 ubiquitin ligase complexes > F-BOX substrate adaptor activities
